EMBL GEMs Deinococcus apachensis DSM 19763: Oxidative Phosphorylation
Organism: Deinococcus apachensis DSM 19763
8 reactions and 8 genes.
The model file names no subsystems; reactions are grouped by the subsystem or pathway that their identifiers have in BiGG, VMH, KEGG or MetaCyc, so a group may be only a fragment of its pathway.

1. Glucose dehydrogenase (ubiquinone-8 as acceptor) (periplasm)
   Ubiquinone-8 [cytosol] + D-Glucose [periplasm] + H2O [periplasm] → Ubiquinol-8 [cytosol] + D-Gluconate [periplasm] + H+ [periplasm]
   Genes: WP_019587561.1

2. L-Lactate dehydrogenase (ubiquinone), EC 1.1.2.3
   L-Lactate + Ubiquinone-8 → Pyruvate + Ubiquinol-8  (cytosol)
   Genes: WP_019586760.1

3. L-Lactate dehydrogenase (menaquinone), EC 1.1.2.3
   L-Lactate + Menaquinone 8 → Menaquinol 8 + Pyruvate  (cytosol)
   Genes: WP_019586760.1

4. NADH dehydrogenase (menaquinone-8 & 0 protons)
   H+ + Menaquinone 8 + NADH → Menaquinol 8 + NAD+  (cytosol)
   Genes: WP_019586283.1

5. NADPH Quinone Reductase (Ubiquinone-8)
   H+ + NADPH + Ubiquinone-8 → NADP+ + Ubiquinol-8  (cytosol)
   Genes: WP_019588124.1

6. NADPH Quinone Reductase (Menaquinone-8)
   H+ + Menaquinone 8 + NADPH → Menaquinol 8 + NADP+  (cytosol)
   Genes: WP_019586283.1

7. QRr
   H+ + NADPH + Ubiquinone → NADP+ + Ubiquinol  (cytosol)
   Genes: WP_019586180.1

8. Thioredoxin reductase (NADPH), EC 1.8.1.9
   H+ + NADPH + Oxidized thioredoxin → NADP+ + Reduced thioredoxin  (cytosol)
   Genes: WP_019585019.1 or WP_019585886.1 or WP_019586153.1